Organism: Pseudidiomarina salinarum. Proteins placed by automatic annotation (unreviewed entries).

Sub-pathway: thiamine diphosphate from thiamine phosphate
Step 1 of 1: thiamine-phosphate kinase (EC 2.7.4.16). Genes: thiL (IDSA_10330, A0A094IX97)
  thiamine phosphate + ATP = thiamine diphosphate + ADP [RHEA:15913]

Not placed at a step:
Member: tRNA uracil 4-sulfurtransferase (EC 2.8.1.4). Genes: thiI (IDSA_10355, A0A094IXA2)
  [ThiI sulfur-carrier protein]-S-sulfanyl-L-cysteine + a uridine in tRNA + 2 reduced [2Fe-2S]-[ferredoxin] + ATP + H(+) = [ThiI sulfur-carrier protein]-L-cysteine + a 4-thiouridine in tRNA + 2 oxidized [2Fe-2S]-[ferredoxin] + AMP + diphosphate [RHEA:24176]
  [ThiS sulfur-carrier protein]-C-terminal Gly-Gly-AMP + S-sulfanyl-L-cysteinyl-[cysteine desulfurase] + AH2 = [ThiS sulfur-carrier protein]-C-terminal-Gly-aminoethanethioate + L-cysteinyl-[cysteine desulfurase] + A + AMP + 2 H(+) [RHEA:43340]

Pathway: thiamine diphosphate biosynthesis (cofactor biosynthesis) in Pseudidiomarina salinarum.
